pyruvate fermentation to hexanol (engineered) in Penicillium nalgiovense
Subsystem of Pnalgiovense (Penicillium-GEMs), a genome-scale metabolic model of Penicillium nalgiovense. It holds 3 reactions and 3 genes.
The model file names no subsystems; reactions are grouped by the subsystem or pathway that their identifiers have in BiGG, VMH, KEGG or MetaCyc, so a group may be only a fragment of its pathway.

- butanoyl-CoA + acetyl-CoA → CoA + 3-oxohexanoyl-CoA in the CCO-CYTOSOL. no name ENZRXN-19457, encoded by PENSP3T00000007876.
- NADH + H+ + 3-oxohexanoyl-CoA → NAD+ + (S)-3-hydroxyhexanoyl-CoA in the CCO-CYTOSOL. no name ENZRXN-19458, encoded by PENSP3T00000001137.
- (S)-3-hydroxyhexanoyl-CoA → trans-hex-2-enoyl-CoA + H2O in the CCO-CYTOSOL. no name ENZRXN-19459, encoded by PENSP3T00000000007.